Organism: Klebsiella aerogenes KCTC 2190, genome GCF_000215745.1 (Gammaproteobacteria); 9 of 11 orthologous groups of one pathway present.

- ThiC, 4-amino-2-methyl-5-hydroxymethylpyrimidine (HMP) synthase ThiC (COG0422; EC 4.1.99.17): EAE_RS08365 (WP_015704012.1, 631 aa)
- ThiD, Hydroxymethylpyrimidine/phosphomethylpyrimidine kinase (COG0351; EC 2.7.1.49;EC 2.7.4.7): EAE_RS23895 (WP_015706078.1, 266 aa)
- ThiS, Sulfur carrier protein ThiS (COG2104): EAE_RS08350 (WP_015704010.1, 66 aa)
- ThiE, Thiamine monophosphate synthase (COG0352; EC 2.5.1.3): EAE_RS08360 (WP_015368816.1, 211 aa)
- ThiI, Adenylyl- and sulfurtransferase ThiI (COG0301; EC 2.8.1.4): EAE_RS12810 (WP_015367986.1, 482 aa)
- ThiG, Thiazole synthase ThiGH, ThiG subunit (COG2022; EC 2.8.1.10): EAE_RS08345 (WP_015704009.1, 256 aa)
- ThiH, 2-iminoacetate synthase ThiH (COG1060; EC 4.1.99.19): EAE_RS08340 (WP_015704008.1, 377 aa)
- ThiL, Thiamine monophosphate kinase (COG0611; EC 2.7.4.16): EAE_RS12780 (WP_015704562.1, 325 aa)
- ThiM, Hydroxyethylthiazole kinase (COG2145; EC 2.7.1.50): EAE_RS23900 (WP_015706079.1, 257 aa)
Not found in this genome: ThiN (COG1564), ThiR (COG1992)

Pathway or system: Thiamine biosynthesis.
